Prephenate biosynthesis in Oxalicibacterium faecigallinarum

Class: Metabolic intermediate biosynthesis. Proteins placed by automatic annotation (unreviewed entries).

Sub-pathway: prephenate from chorismate
Step 1 of 1: chorismate mutase (EC 5.4.99.5); prephenate dehydratase (EC 4.2.1.51). Genes: GCM10008066_13950 (A0A8J3F5Y4)
  chorismate = prephenate [RHEA:13897]
  prephenate + H(+) = 3-phenylpyruvate + CO2 + H2O [RHEA:21648]
